Organism: Virgibacillus salinus. Proteins placed by automatic annotation (unreviewed entries).

Other members. Genes: SAMN05216231_0866 (A0A1H0YUR9)

Pathway: xylan degradation (glycan degradation) in Virgibacillus salinus.
